TRNA-queuosine biosynthesis in Nocardia vermiculata

Class: tRNA modification. Proteins placed by automatic annotation (unreviewed entries).

Member: tRNA-guanosine(34) preQ1 transglycosylase (EC 2.4.2.29). Genes: tgt (HGA08_07420, A0A846Y0F6)
  7-aminomethyl-7-carbaguanine + guanosine(34) in tRNA = 7-aminomethyl-7-carbaguanosine(34) in tRNA + guanine [RHEA:24104]
